A KEGG organism pathway
Organism: Turicibacter sp. H121 (Prokaryotes > Bacteria > other Bacillota > Turicibacter)
The steps and any description are KEGG's general ones. This genome's genes are matched to them by orthology.

[Genes]
* AT726_06595: preprotein translocase subunit SecE [K03073]
* AT726_07740: preprotein translocase subunit SecG [K03075]
* AT726_06765: preprotein translocase subunit SecY [K03076]
* AT726_01945: preprotein translocase subunit YajC [K03210]
* AT726_05050: stage III sporulation protein J [K03217]
* AT726_05055: stage III sporulation protein J [K03217]
* AT726_04170: preprotein translocase subunit SecA [K03070; EC 7.4.2.8]
* AT726_01040: signal recognition particle-docking protein FtsY [K03110]
* AT726_01030: signal recognition particle [K03106; EC 3.6.5.4]

The pathway described above: Bacterial secretion system - Turicibacter sp. H121
KEGG pathway tur03070
Class: Environmental Information Processing > Membrane transport
